Glycerophospholipid metabolism in Pantoea agglomerans 190 (part 1 of 2)
Subsystem of AGORA2 Pantoea agglomerans 190, a genome-scale metabolic model of Pantoea agglomerans 190, version 2.01. It holds 189 reactions and 26 genes.
Reactions are grouped by the subsystem they have in other AGORA2 strains.

1. 14-methyl-hexa-decanoyl-ACP[acyl-carrier-protein] transferase, EC 2.3.1.180
   14-methyl-hexa-decanoyl-ACP + CoA ⇌ acyl carrier protein + fa12coa,Anteiso-C17:0 CoA Anteisoheptadecanoyl-CoA  (cytoplasm)
   Genes: Pantoea_agglomerans_190__.RAST.CDS.2238 or Pantoea_agglomerans_190__.RAST.CDS.4378

2. 2-methylbutanoyl-CoA[acyl-carrier-protein] transferase, EC 2.3.1.180
   2-methylbutanoyl-CoA(4-) + acyl carrier protein ⇌ 2-methylbutanoyl-ACP,2-methylbutyryl-ACP + CoA  (cytoplasm)
   Genes: Pantoea_agglomerans_190__.RAST.CDS.2238 or Pantoea_agglomerans_190__.RAST.CDS.4378

3. 12-methyl-tetra-decanoyl-ACP[acyl-carrier-protein] transferase, EC 2.3.1.180
   12-methyl-tetra-decanoyl-ACP + CoA ⇌ acyl carrier protein + fa4coa,Anteiso-C15:0 CoA Anteisopentadecanoyl-CoA  (cytoplasm)
   Genes: Pantoea_agglomerans_190__.RAST.CDS.2238 or Pantoea_agglomerans_190__.RAST.CDS.4378

4. 2-methylpropionyl-CoA[acyl-carrier-protein] transferase, EC 2.3.1.180
   acyl carrier protein + isobutyryl-CoA(4-) ⇌ 2-methylpropionyl-ACP,isobutyryl-ACP + CoA  (cytoplasm)
   Genes: Pantoea_agglomerans_190__.RAST.CDS.2238 or Pantoea_agglomerans_190__.RAST.CDS.4378

5. 14-methyl-pentadecanoyl-ACP[acyl-carrier-protein] transferase, EC 2.3.1.180
   14-methyl-pentadecanoyl-ACP + CoA ⇌ acyl carrier protein + fa6coa,Iso-C16:0 CoA Isohexadecanoyl-CoA  (cytoplasm)
   Genes: Pantoea_agglomerans_190__.RAST.CDS.4378 or Pantoea_agglomerans_190__.RAST.CDS.2238

6. 15-methyl-hexa-decanoyl-ACP[acyl-carrier-protein] transferase, EC 2.3.1.180
   15-methyl-hexa-decanoyl-ACP + CoA ⇌ acyl carrier protein + fa11coa, Iso-C17:0 CoA Isoheptadecanoyl-CoA  (cytoplasm)
   Genes: Pantoea_agglomerans_190__.RAST.CDS.4378 or Pantoea_agglomerans_190__.RAST.CDS.2238

7. 13-methyl-tetra-decanoyl-ACP[acyl-carrier-protein] transferase, EC 2.3.1.180
   13-methyl-tetra-decanoyl-ACP + CoA ⇌ acyl carrier protein + fa3coa,Iso-C15:0 CoA Isopentadecanoyl-CoA  (cytoplasm)
   Genes: Pantoea_agglomerans_190__.RAST.CDS.4378 or Pantoea_agglomerans_190__.RAST.CDS.2238

8. 12-methyl-tridecanoyl-ACP[acyl-carrier-protein] transferase, EC 2.3.1.180
   12-methyl-tridecanoyl-ACP + CoA ⇌ acyl carrier protein + fa1coa,Iso-C14:0 CoA Isotetradecanoyl-CoA  (cytoplasm)
   Genes: Pantoea_agglomerans_190__.RAST.CDS.4378 or Pantoea_agglomerans_190__.RAST.CDS.2238

9. 3-methylbutanoyl-CoA[acyl-carrier-protein] transferase, EC 2.3.1.180
   acyl carrier protein + Isovaleryl-CoA ⇌ 3-methylbutanoyl-ACP,isovaleryl-ACP + CoA  (cytoplasm)
   Genes: Pantoea_agglomerans_190__.RAST.CDS.4378 or Pantoea_agglomerans_190__.RAST.CDS.2238

10. hexadecanoyl-ACP[acyl-carrier-protein] transferase, EC 2.3.1.180
   CoA + Palmitoyl-ACP (n-C16:0ACP) ⇌ acyl carrier protein + Palmitoyl-CoA (n-C16:0CoA)  (cytoplasm)
   Genes: Pantoea_agglomerans_190__.RAST.CDS.2238 or Pantoea_agglomerans_190__.RAST.CDS.4378

11. stearyl-ACP[acyl-carrier-protein] transferase, EC 2.3.1.180
   CoA + Octadecanoyl-ACP (n-C18:0ACP) ⇌ acyl carrier protein + Stearoyl-CoA (n-C18:0CoA)  (cytoplasm)
   Genes: Pantoea_agglomerans_190__.RAST.CDS.4378 or Pantoea_agglomerans_190__.RAST.CDS.2238

12. tetradecanoyl-ACP[acyl-carrier-protein] transferase, EC 2.3.1.180
   CoA + Myristoyl-ACP (n-C14:0ACP) ⇌ acyl carrier protein + Tetradecanoyl-CoA (n-C14:0CoA)  (cytoplasm)
   Genes: Pantoea_agglomerans_190__.RAST.CDS.2238 or Pantoea_agglomerans_190__.RAST.CDS.4378

13. myristoyl-1-acylglycerol-3-phosphate O-acyltransferase, EC 2.3.1.51
   1-tetradecanoyl-sn-glycerol 3-phosphate + Tetradecanoyl-CoA (n-C14:0CoA) → CoA + 1,2-ditetradecanoyl-sn-glycerol 3-phosphate  (cytoplasm)
   Genes: Pantoea_agglomerans_190__.RAST.CDS.4046

14. CDP-diacylglycerol synthetase (n-C14:0), EC 2.7.7.41
   CTP + H+ + 1,2-ditetradecanoyl-sn-glycerol 3-phosphate → CDP-1,2-ditetradecanoylglycerol + Diphosphate  (cytoplasm)
   Genes: Pantoea_agglomerans_190__.RAST.CDS.1482

15. CDP-Diacylglycerol pyrophostatase (n-C14:0), EC 3.6.1.26
   CDP-1,2-ditetradecanoylglycerol + H2O → CMP + 2 H+ + 1,2-ditetradecanoyl-sn-glycerol 3-phosphate  (cytoplasm)
   Genes: Pantoea_agglomerans_190__.RAST.CDS.4561 or Pantoea_agglomerans_190__.RAST.CDS.1267

16. Phosphatidylglycerol synthase (n-C14:0), EC 2.7.8.5
   CDP-1,2-ditetradecanoylglycerol + Glycerol 3-phosphate → CMP + H+ + Phosphatidylglycerophosphate (ditetradecanoyl, n-C14:0)  (cytoplasm)
   Genes: Pantoea_agglomerans_190__.RAST.CDS.2099

17. phosphatidylglycerol phosphate phosphatase (n-C14:0), EC 3.1.3.27
   H2O + Phosphatidylglycerophosphate (ditetradecanoyl, n-C14:0) → Phosphatidylglycerol (ditetradecanoyl, n-C14:0) + phosphate  (cytoplasm)
   Genes: Pantoea_agglomerans_190__.RAST.CDS.1635 or Pantoea_agglomerans_190__.RAST.CDS.2888

18. myristoyl-cardiolipin synthase, EC 2.7.8.-
   2 Phosphatidylglycerol (ditetradecanoyl, n-C14:0) ⇌ cardiolipin (tetratetradecanoyl, n-C14:0) + Glycerol  (cytoplasm)
   Genes: Pantoea_agglomerans_190__.RAST.CDS.1893 or Pantoea_agglomerans_190__.RAST.CDS.2922

19. palmitoyl-cardiolipin synthase, EC 2.7.8.-
   2 Phosphatidylglycerol (dihexadecanoyl, n-C16:0) ⇌ cardiolipin (tetrahexadecanoyl, n-C16:0) + Glycerol  (cytoplasm)
   Genes: Pantoea_agglomerans_190__.RAST.CDS.1893 or Pantoea_agglomerans_190__.RAST.CDS.2922

20. stearoyl-cardiolipin synthase, EC 2.7.8.-
   2 Phosphatidylglycerol (dioctadecanoyl, n-C18:0) ⇌ cardiolipin (tetraoctadecanoyl, n-C18:0) + Glycerol  (cytoplasm)
   Genes: Pantoea_agglomerans_190__.RAST.CDS.1893 or Pantoea_agglomerans_190__.RAST.CDS.2922

21. anteisopentadecanoyl-cardiolipin synthase, EC 2.7.8.-
   2 Phosphatidylglycerol (12-methyl-tetradecanoyl, anteiso-C15) ⇌ cardiolipin (12-methyl-tetradecanoyl, anteiso-C15) + Glycerol  (cytoplasm)
   Genes: Pantoea_agglomerans_190__.RAST.CDS.1893 or Pantoea_agglomerans_190__.RAST.CDS.2922

22. anteisoheptadecanoyl-cardiolipin synthase, EC 2.7.8.-
   2 Phosphatidylglycerol (14-methyl-hexadecanoyl, anteiso-C17) ⇌ cardiolipin (14-methyl-hexadecanoyl, anteiso-C17) + Glycerol  (cytoplasm)
   Genes: Pantoea_agglomerans_190__.RAST.CDS.2922 or Pantoea_agglomerans_190__.RAST.CDS.1893

23. isotetradecanoyl-cardiolipin synthase, EC 2.7.8.-
   2 Phosphatidylglycerol (12-methyltridecanoyl, iso-C14) ⇌ cardiolipin (12-methyl-tridecanoyl, iso-C14) + Glycerol  (cytoplasm)
   Genes: Pantoea_agglomerans_190__.RAST.CDS.1893 or Pantoea_agglomerans_190__.RAST.CDS.2922

24. isopentadecanoyl-cardiolipin synthase, EC 2.7.8.-
   2 Phosphatidylglycerol (13-methyltetradecanoyl, iso-C15) ⇌ cardiolipin (13-methyl-tetradecanoyl, iso-C15) + Glycerol  (cytoplasm)
   Genes: Pantoea_agglomerans_190__.RAST.CDS.1893 or Pantoea_agglomerans_190__.RAST.CDS.2922

25. isohexadecanoyl-cardiolipin synthase, EC 2.7.8.-
   2 Phosphatidylglycerol (14-methylpentadecanoyl, iso-C16) ⇌ cardiolipin (14-methyl-pentadecanoyl, iso-C16) + Glycerol  (cytoplasm)
   Genes: Pantoea_agglomerans_190__.RAST.CDS.1893 or Pantoea_agglomerans_190__.RAST.CDS.2922

26. isoheptadecanoyl-cardiolipin synthase, EC 2.7.8.-
   2 Phosphatidylglycerol (15-methyl-hexadecanoyl, iso-C17) ⇌ cardiolipin (15-methyl-hexadecanoyl, iso-C17) + Glycerol  (cytoplasm)
   Genes: Pantoea_agglomerans_190__.RAST.CDS.2922 or Pantoea_agglomerans_190__.RAST.CDS.1893

27. Glycerol dehydrogenase, EC 1.1.1.6
   Glycerol + NAD+ → glycerone + H+ + NADH  (cytoplasm)
   Genes: Pantoea_agglomerans_190__.RAST.CDS.3073 or Pantoea_agglomerans_190__.RAST.CDS.3278 or Pantoea_agglomerans_190__.RAST.CDS.434

28. dihydroxyacetone kinase, EC 2.7.1.29
   ATP + glycerone → ADP + Dihydroxyacetone phosphate + H+  (cytoplasm)
   Genes: Pantoea_agglomerans_190__.RAST.CDS.419

29. Glycerol-3-Phosphate Dehydrogenase (NAD), EC 1.1.1.94
   Glycerol 3-phosphate + NAD+ ⇌ Dihydroxyacetone phosphate + H+ + NADH  (cytoplasm)
   Genes: Pantoea_agglomerans_190__.RAST.CDS.4571

30. Glycerol Kinase, EC 2.7.1.30
   ATP + Glycerol → ADP + Glycerol 3-phosphate + H+  (cytoplasm)
   Genes: Pantoea_agglomerans_190__.RAST.CDS.4554

31. glycerol-3-phosphate acyltransferase (C12:0), EC 2.3.1.15
   Dodecanoyl-ACP (n-C12:0ACP) + Glycerol 3-phosphate → 1-acyl-sn-glycerol 3-phosphate(2-) + acyl carrier protein  (cytoplasm)
   Genes: Pantoea_agglomerans_190__.RAST.CDS.1004 or (Pantoea_agglomerans_190__.RAST.CDS.4071 and Pantoea_agglomerans_190__.RAST.CDS.2236)

32. 1-tetradecanoyl-sn-glycerol 3-phosphate O-acyltransferase (n-C12:0), EC 2.3.1.51
   1-acyl-sn-glycerol 3-phosphate(2-) + Dodecanoyl-ACP (n-C12:0ACP) → acyl carrier protein + 1,2-didodecanoyl-sn-glycerol 3-phosphate  (cytoplasm)
   Genes: Pantoea_agglomerans_190__.RAST.CDS.4046

33. CDP-diacylglycerol synthetase (n-C12:0), EC 2.7.7.41
   CTP + H+ + 1,2-didodecanoyl-sn-glycerol 3-phosphate → CDP-1,2-didodecanoylglycerol + Diphosphate  (cytoplasm)
   Genes: Pantoea_agglomerans_190__.RAST.CDS.1482

34. CDP-Diacylglycerol pyrophostatase (n-C12:0), EC 3.6.1.26
   CDP-1,2-didodecanoylglycerol + H2O → CMP + 2 H+ + 1,2-didodecanoyl-sn-glycerol 3-phosphate  (cytoplasm)
   Genes: Pantoea_agglomerans_190__.RAST.CDS.4561 or Pantoea_agglomerans_190__.RAST.CDS.1267

35. Phosphatidylglycerol synthase (n-C12:0), EC 2.7.8.5
   CDP-1,2-didodecanoylglycerol + Glycerol 3-phosphate → CMP + H+ + Phosphatidylglycerophosphate (didodecanoyl, n-C12:0)  (cytoplasm)
   Genes: Pantoea_agglomerans_190__.RAST.CDS.2099

36. phosphatidylglycerol phosphate phosphatase (n-C14:0), EC 3.1.3.27
   H2O + Phosphatidylglycerophosphate (didodecanoyl, n-C12:0) → Phosphatidylglycerol (didodecanoyl, n-C12:0) + phosphate  (cytoplasm)
   Genes: Pantoea_agglomerans_190__.RAST.CDS.1635 or Pantoea_agglomerans_190__.RAST.CDS.2888

37. Phosphatidylserine syntase (n-C12:0), EC 2.7.8.8
   CDP-1,2-didodecanoylglycerol + L-serine → CMP + H+ + phosphatidylserine (didodecanoyl, n-C12:0)  (cytoplasm)
   Genes: Pantoea_agglomerans_190__.RAST.CDS.3789

38. Phosphatidylserine decarboxylase (n-C12:0), EC 4.1.1.65
   H+ + phosphatidylserine (didodecanoyl, n-C12:0) → CO2 + phosphatidylethanolamine (didodecanoyl, n-C12:0)  (cytoplasm)
   Genes: Pantoea_agglomerans_190__.RAST.CDS.4212

39. Lysophospholipase L1 (2-acylglycerophosphotidate, n-C12:0), EC 3.1.1.5
   1-acyl-sn-glycerol 3-phosphate(2-) + H2O → laurate + Glycerol 3-phosphate + H+  (cytoplasm)
   Genes: Pantoea_agglomerans_190__.RAST.CDS.4822

40. glycerol-3-phosphate acyltransferase (C14:0), EC 2.3.1.15
   Glycerol 3-phosphate + Myristoyl-ACP (n-C14:0ACP) → 1-tetradecanoyl-sn-glycerol 3-phosphate + acyl carrier protein  (cytoplasm)
   Genes: Pantoea_agglomerans_190__.RAST.CDS.1004 or (Pantoea_agglomerans_190__.RAST.CDS.4071 and Pantoea_agglomerans_190__.RAST.CDS.2236)

41. 1-tetradecanoyl-sn-glycerol 3-phosphate O-acyltransferase (n-C14:0), EC 2.3.1.51
   1-tetradecanoyl-sn-glycerol 3-phosphate + Myristoyl-ACP (n-C14:0ACP) → acyl carrier protein + 1,2-ditetradecanoyl-sn-glycerol 3-phosphate  (cytoplasm)
   Genes: Pantoea_agglomerans_190__.RAST.CDS.4046

42. Lysophospholipase L1 (2-acylglycerophosphotidate, n-C14:0), EC 3.1.1.5
   1-tetradecanoyl-sn-glycerol 3-phosphate + H2O → Glycerol 3-phosphate + H+ + tetradecanoate (n-C14:0)  (cytoplasm)
   Genes: Pantoea_agglomerans_190__.RAST.CDS.4822

43. glycerol-3-phosphate acyltransferase (C14:1), EC 2.3.1.15
   Glycerol 3-phosphate + cis-tetradec-7-enoyl-[acyl-carrier protein] (n-C14:1) → 1-tetradec-7-enoyl-sn-glycerol 3-phosphate + acyl carrier protein  (cytoplasm)
   Genes: Pantoea_agglomerans_190__.RAST.CDS.1004 or (Pantoea_agglomerans_190__.RAST.CDS.2236 and Pantoea_agglomerans_190__.RAST.CDS.4071)

44. 1-tetradec-7-enoyl-sn-glycerol 3-phosphate O-acyltransferase (n-C14:1), EC 2.3.1.51
   1-tetradec-7-enoyl-sn-glycerol 3-phosphate + cis-tetradec-7-enoyl-[acyl-carrier protein] (n-C14:1) → acyl carrier protein + 1,2-ditetradec-7-enoyl-sn-glycerol 3-phosphate  (cytoplasm)
   Genes: Pantoea_agglomerans_190__.RAST.CDS.4046

45. CDP-diacylglycerol synthetase (n-C14:1), EC 2.7.7.41
   CTP + H+ + 1,2-ditetradec-7-enoyl-sn-glycerol 3-phosphate → CDP-1,2-ditetradec-7-enoylglycerol + Diphosphate  (cytoplasm)
   Genes: Pantoea_agglomerans_190__.RAST.CDS.1482

46. CDP-Diacylglycerol pyrophostatase (n-C14:1), EC 3.6.1.26
   CDP-1,2-ditetradec-7-enoylglycerol + H2O → CMP + 2 H+ + 1,2-ditetradec-7-enoyl-sn-glycerol 3-phosphate  (cytoplasm)
   Genes: Pantoea_agglomerans_190__.RAST.CDS.4561 or Pantoea_agglomerans_190__.RAST.CDS.1267

47. Phosphatidylglycerol synthase (n-C14:1), EC 2.7.8.5
   CDP-1,2-ditetradec-7-enoylglycerol + Glycerol 3-phosphate → CMP + H+ + Phosphatidylglycerophosphate (ditetradec-7-enoyl, n-C14:1)  (cytoplasm)
   Genes: Pantoea_agglomerans_190__.RAST.CDS.2099

48. phosphatidylglycerol phosphate phosphatase (n-C14:1), EC 3.1.3.27
   H2O + Phosphatidylglycerophosphate (ditetradec-7-enoyl, n-C14:1) → Phosphatidylglycerol (ditetradec-7-enoyl, n-C14:1) + phosphate  (cytoplasm)
   Genes: Pantoea_agglomerans_190__.RAST.CDS.1635 or Pantoea_agglomerans_190__.RAST.CDS.2888

49. Phosphatidylserine syntase (n-C14:1), EC 2.7.8.8
   CDP-1,2-ditetradec-7-enoylglycerol + L-serine → CMP + H+ + phosphatidylserine (ditetradec-7-enoyl, n-C14:1)  (cytoplasm)
   Genes: Pantoea_agglomerans_190__.RAST.CDS.3789

50. Phosphatidylserine decarboxylase (n-C14:1), EC 4.1.1.65
   H+ + phosphatidylserine (ditetradec-7-enoyl, n-C14:1) → CO2 + phosphatidylethanolamine (ditetradec-7-enoyl, n-C14:1)  (cytoplasm)
   Genes: Pantoea_agglomerans_190__.RAST.CDS.4212

51. Lysophospholipase L1 (2-acylglycerophosphotidate, n-C14:1), EC 3.1.1.5
   1-tetradec-7-enoyl-sn-glycerol 3-phosphate + H2O → Glycerol 3-phosphate + H+ + tetradecenoate (n-C14:1)  (cytoplasm)
   Genes: Pantoea_agglomerans_190__.RAST.CDS.4822

52. glycerol-3-phosphate acyltransferase (C16:0), EC 2.3.1.15
   Glycerol 3-phosphate + Palmitoyl-ACP (n-C16:0ACP) → 1-hexadecanoyl-sn-glycerol 3-phosphate + acyl carrier protein  (cytoplasm)
   Genes: Pantoea_agglomerans_190__.RAST.CDS.1004 or (Pantoea_agglomerans_190__.RAST.CDS.2236 and Pantoea_agglomerans_190__.RAST.CDS.4071)

53. palmitoyl-1-acylglycerol-3-phosphate O-acyltransferase, EC 2.3.1.51
   1-hexadecanoyl-sn-glycerol 3-phosphate + Palmitoyl-CoA (n-C16:0CoA) → CoA + 1,2-dihexadecanoyl-sn-glycerol 3-phosphate  (cytoplasm)
   Genes: Pantoea_agglomerans_190__.RAST.CDS.4046

54. CDP-diacylglycerol synthetase (n-C16:0), EC 2.7.7.41
   CTP + H+ + 1,2-dihexadecanoyl-sn-glycerol 3-phosphate → CDP-1,2-dihexadecanoylglycerol + Diphosphate  (cytoplasm)
   Genes: Pantoea_agglomerans_190__.RAST.CDS.1482

55. CDP-Diacylglycerol pyrophostatase (n-C16:0), EC 3.6.1.26
   CDP-1,2-dihexadecanoylglycerol + H2O → CMP + 2 H+ + 1,2-dihexadecanoyl-sn-glycerol 3-phosphate  (cytoplasm)
   Genes: Pantoea_agglomerans_190__.RAST.CDS.1267 or Pantoea_agglomerans_190__.RAST.CDS.4561

56. Phosphatidylglycerol synthase (n-C16:0), EC 2.7.8.5
   CDP-1,2-dihexadecanoylglycerol + Glycerol 3-phosphate → CMP + H+ + Phosphatidylglycerophosphate (dihexadecanoyl, n-C16:0)  (cytoplasm)
   Genes: Pantoea_agglomerans_190__.RAST.CDS.2099

57. phosphatidylglycerol phosphate phosphatase (n-C16:0), EC 3.1.3.27
   H2O + Phosphatidylglycerophosphate (dihexadecanoyl, n-C16:0) → Phosphatidylglycerol (dihexadecanoyl, n-C16:0) + phosphate  (cytoplasm)
   Genes: Pantoea_agglomerans_190__.RAST.CDS.1635 or Pantoea_agglomerans_190__.RAST.CDS.2888

58. Phosphatidylserine syntase (n-C16:0), EC 2.7.8.8
   CDP-1,2-dihexadecanoylglycerol + L-serine → CMP + H+ + phosphatidylserine (dihexadecanoyl, n-C16:0)  (cytoplasm)
   Genes: Pantoea_agglomerans_190__.RAST.CDS.3789

59. Phosphatidylserine decarboxylase (n-C16:0), EC 4.1.1.65
   H+ + phosphatidylserine (dihexadecanoyl, n-C16:0) → CO2 + phosphatidylethanolamine (dihexadecanoyl, n-C16:0)  (cytoplasm)
   Genes: Pantoea_agglomerans_190__.RAST.CDS.4212

60. 1-hexadecanoyl-sn-glycerol 3-phosphate O-acyltransferase (n-C16:0), EC 2.3.1.51
   1-hexadecanoyl-sn-glycerol 3-phosphate + Palmitoyl-ACP (n-C16:0ACP) → acyl carrier protein + 1,2-dihexadecanoyl-sn-glycerol 3-phosphate  (cytoplasm)
   Genes: Pantoea_agglomerans_190__.RAST.CDS.4046

61. Lysophospholipase L1 (2-acylglycerophosphotidate, n-C16:0), EC 3.1.1.5
   1-hexadecanoyl-sn-glycerol 3-phosphate + H2O → Glycerol 3-phosphate + H+ + Hexadecanoate (n-C16:0)  (cytoplasm)
   Genes: Pantoea_agglomerans_190__.RAST.CDS.4822

62. glycerol-3-phosphate acyltransferase (C16:1), EC 2.3.1.15
   Glycerol 3-phosphate + cis-hexadec-9-enoyl-[acyl-carrier protein] (n-C16:1) → 1-hexadec-9-enoyl-sn-glycerol 3-phosphate + acyl carrier protein  (cytoplasm)
   Genes: Pantoea_agglomerans_190__.RAST.CDS.1004 or (Pantoea_agglomerans_190__.RAST.CDS.4071 and Pantoea_agglomerans_190__.RAST.CDS.2236)

63. 1-hexadec-7-enoyl-sn-glycerol 3-phosphate O-acyltransferase (n-C16:1), EC 2.3.1.51
   1-hexadec-9-enoyl-sn-glycerol 3-phosphate + cis-hexadec-9-enoyl-[acyl-carrier protein] (n-C16:1) → acyl carrier protein + 1,2-dihexadec-9-enoyl-sn-glycerol 3-phosphate  (cytoplasm)
   Genes: Pantoea_agglomerans_190__.RAST.CDS.4046

64. CDP-diacylglycerol synthetase (n-C16:1), EC 2.7.7.41
   CTP + H+ + 1,2-dihexadec-9-enoyl-sn-glycerol 3-phosphate → CDP-1,2-dihexadec-9-enoylglycerol + Diphosphate  (cytoplasm)
   Genes: Pantoea_agglomerans_190__.RAST.CDS.1482

65. CDP-Diacylglycerol pyrophostatase (n-C16:1), EC 3.6.1.26
   CDP-1,2-dihexadec-9-enoylglycerol + H2O → CMP + 2 H+ + 1,2-dihexadec-9-enoyl-sn-glycerol 3-phosphate  (cytoplasm)
   Genes: Pantoea_agglomerans_190__.RAST.CDS.4561 or Pantoea_agglomerans_190__.RAST.CDS.1267

66. Phosphatidylglycerol synthase (n-C16:1), EC 2.7.8.5
   CDP-1,2-dihexadec-9-enoylglycerol + Glycerol 3-phosphate → CMP + H+ + Phosphatidylglycerophosphate (dihexadec-9-enoyl, n-C16:1)  (cytoplasm)
   Genes: Pantoea_agglomerans_190__.RAST.CDS.2099

67. phosphatidylglycerol phosphate phosphatase (n-C16:1), EC 3.1.3.27
   H2O + Phosphatidylglycerophosphate (dihexadec-9-enoyl, n-C16:1) → Phosphatidylglycerol (dihexadec-9-enoyl, n-C16:1) + phosphate  (cytoplasm)
   Genes: Pantoea_agglomerans_190__.RAST.CDS.1635 or Pantoea_agglomerans_190__.RAST.CDS.2888

68. Phosphatidylserine syntase (n-C16:1), EC 2.7.8.8
   CDP-1,2-dihexadec-9-enoylglycerol + L-serine → CMP + H+ + phosphatidylserine (dihexadec-9-enoyl, n-C16:1)  (cytoplasm)
   Genes: Pantoea_agglomerans_190__.RAST.CDS.3789

69. Phosphatidylserine decarboxylase (n-C16:1), EC 4.1.1.65
   H+ + phosphatidylserine (dihexadec-9-enoyl, n-C16:1) → CO2 + phosphatidylethanolamine (dihexadec-9enoyl, n-C16:1)  (cytoplasm)
   Genes: Pantoea_agglomerans_190__.RAST.CDS.4212

70. Lysophospholipase L1 (2-acylglycerophosphotidate, n-C16:1), EC 3.1.1.5
   1-hexadec-9-enoyl-sn-glycerol 3-phosphate + H2O → Glycerol 3-phosphate + H+ + Hexadecenoate (n-C16:1)  (cytoplasm)
   Genes: Pantoea_agglomerans_190__.RAST.CDS.4822

71. glycerol-3-phosphate acyltransferase (C18:0), EC 2.3.1.15
   Glycerol 3-phosphate + Octadecanoyl-ACP (n-C18:0ACP) → 1-octadecanoyl-sn-glycerol 3-phosphate + acyl carrier protein  (cytoplasm)
   Genes: Pantoea_agglomerans_190__.RAST.CDS.1004 or (Pantoea_agglomerans_190__.RAST.CDS.2236 and Pantoea_agglomerans_190__.RAST.CDS.4071)

72. stearoyl-1-acylglycerol-3-phosphate O-acyltransferase, EC 2.3.1.51
   1-octadecanoyl-sn-glycerol 3-phosphate + Stearoyl-CoA (n-C18:0CoA) → CoA + 1,2-dioctadecanoyl-sn-glycerol 3-phosphate  (cytoplasm)
   Genes: Pantoea_agglomerans_190__.RAST.CDS.4046

73. CDP-diacylglycerol synthetase (n-C18:0), EC 2.7.7.41
   CTP + H+ + 1,2-dioctadecanoyl-sn-glycerol 3-phosphate → CDP-1,2-dioctadecanoylglycerol + Diphosphate  (cytoplasm)
   Genes: Pantoea_agglomerans_190__.RAST.CDS.1482

74. CDP-Diacylglycerol pyrophostatase (n-C18:0), EC 3.6.1.26
   CDP-1,2-dioctadecanoylglycerol + H2O → CMP + 2 H+ + 1,2-dioctadecanoyl-sn-glycerol 3-phosphate  (cytoplasm)
   Genes: Pantoea_agglomerans_190__.RAST.CDS.1267 or Pantoea_agglomerans_190__.RAST.CDS.4561

75. Phosphatidylglycerol synthase (n-C18:0), EC 2.7.8.5
   CDP-1,2-dioctadecanoylglycerol + Glycerol 3-phosphate → CMP + H+ + Phosphatidylglycerophosphate (dioctadecanoyl, n-C18:0)  (cytoplasm)
   Genes: Pantoea_agglomerans_190__.RAST.CDS.2099

76. phosphatidylglycerol phosphate phosphatase (n-C18:0), EC 3.1.3.27
   H2O + Phosphatidylglycerophosphate (dioctadecanoyl, n-C18:0) → Phosphatidylglycerol (dioctadecanoyl, n-C18:0) + phosphate  (cytoplasm)
   Genes: Pantoea_agglomerans_190__.RAST.CDS.1635 or Pantoea_agglomerans_190__.RAST.CDS.2888

77. Phosphatidylserine syntase (n-C18:0), EC 2.7.8.8
   CDP-1,2-dioctadecanoylglycerol + L-serine → CMP + H+ + phosphatidylserine (dioctadecanoyl, n-C18:0)  (cytoplasm)
   Genes: Pantoea_agglomerans_190__.RAST.CDS.3789

78. Phosphatidylserine decarboxylase (n-C18:0), EC 4.1.1.65
   H+ + phosphatidylserine (dioctadecanoyl, n-C18:0) → CO2 + phosphatidylethanolamine (dioctadecanoyl, n-C18:0)  (cytoplasm)
   Genes: Pantoea_agglomerans_190__.RAST.CDS.4212

79. 1-octadecanoyl-sn-glycerol 3-phosphate O-acyltransferase (n-C18:0), EC 2.3.1.51
   1-octadecanoyl-sn-glycerol 3-phosphate + Octadecanoyl-ACP (n-C18:0ACP) → acyl carrier protein + 1,2-dioctadecanoyl-sn-glycerol 3-phosphate  (cytoplasm)
   Genes: Pantoea_agglomerans_190__.RAST.CDS.4046

80. Lysophospholipase L1 (2-acylglycerophosphotidate, n-C18:0), EC 3.1.1.5
   1-octadecanoyl-sn-glycerol 3-phosphate + H2O → Glycerol 3-phosphate + H+ + octadecanoate (n-C18:0)  (cytoplasm)
   Genes: Pantoea_agglomerans_190__.RAST.CDS.4822

81. glycerol-3-phosphate acyltransferase (C18:1), EC 2.3.1.15
   Glycerol 3-phosphate + cis-octadec-11-enoyl-[acyl-carrier protein] (n-C18:1) → 1-octadec-11-enoyl-sn-glycerol 3-phosphate + acyl carrier protein  (cytoplasm)
   Genes: Pantoea_agglomerans_190__.RAST.CDS.1004 or (Pantoea_agglomerans_190__.RAST.CDS.4071 and Pantoea_agglomerans_190__.RAST.CDS.2236)

82. 1-octadec-7-enoyl-sn-glycerol 3-phosphate O-acyltransferase (n-C18:1), EC 2.3.1.51
   1-octadec-11-enoyl-sn-glycerol 3-phosphate + cis-octadec-11-enoyl-[acyl-carrier protein] (n-C18:1) → acyl carrier protein + 1,2-dioctadec-11-enoyl-sn-glycerol 3-phosphate  (cytoplasm)
   Genes: Pantoea_agglomerans_190__.RAST.CDS.4046

83. CDP-diacylglycerol synthetase (n-C18:1), EC 2.7.7.41
   CTP + H+ + 1,2-dioctadec-11-enoyl-sn-glycerol 3-phosphate → CDP-1,2-dioctadec-11-enoylglycerol + Diphosphate  (cytoplasm)
   Genes: Pantoea_agglomerans_190__.RAST.CDS.1482

84. CDP-Diacylglycerol pyrophostatase (n-C18:1), EC 3.6.1.26
   CDP-1,2-dioctadec-11-enoylglycerol + H2O → CMP + 2 H+ + 1,2-dioctadec-11-enoyl-sn-glycerol 3-phosphate  (cytoplasm)
   Genes: Pantoea_agglomerans_190__.RAST.CDS.1267 or Pantoea_agglomerans_190__.RAST.CDS.4561

85. Phosphatidylglycerol synthase (n-C18:1), EC 2.7.8.5
   CDP-1,2-dioctadec-11-enoylglycerol + Glycerol 3-phosphate → CMP + H+ + Phosphatidylglycerophosphate (dioctadec-11-enoyl, n-C18:1)  (cytoplasm)
   Genes: Pantoea_agglomerans_190__.RAST.CDS.2099

86. phosphatidylglycerol phosphate phosphatase (n-C18:1), EC 3.1.3.27
   H2O + Phosphatidylglycerophosphate (dioctadec-11-enoyl, n-C18:1) → Phosphatidylglycerol (dioctadec-11-enoyl, n-C18:1) + phosphate  (cytoplasm)
   Genes: Pantoea_agglomerans_190__.RAST.CDS.1635 or Pantoea_agglomerans_190__.RAST.CDS.2888

87. Phosphatidylserine syntase (n-C18:1), EC 2.7.8.8
   CDP-1,2-dioctadec-11-enoylglycerol + L-serine → CMP + H+ + phosphatidylserine (dioctadec-11-enoyl, n-C18:1)  (cytoplasm)
   Genes: Pantoea_agglomerans_190__.RAST.CDS.3789

88. Phosphatidylserine decarboxylase (n-C18:1), EC 4.1.1.65
   H+ + phosphatidylserine (dioctadec-11-enoyl, n-C18:1) → CO2 + phosphatidylethanolamine (dioctadec-11-enoyl, n-C18:1)  (cytoplasm)
   Genes: Pantoea_agglomerans_190__.RAST.CDS.4212

89. Lysophospholipase L1 (2-acylglycerophosphotidate, n-C18:1), EC 3.1.1.5
   1-octadec-11-enoyl-sn-glycerol 3-phosphate + H2O → Glycerol 3-phosphate + H+ + octadecenoate (n-C18:1)  (cytoplasm)
   Genes: Pantoea_agglomerans_190__.RAST.CDS.4822

90. anteisopentadecanoyl-glycerol-3-phosphate O-acyltransferase, EC 2.3.1.15
   fa4coa,Anteiso-C15:0 CoA Anteisopentadecanoyl-CoA + Glycerol 3-phosphate + H+ → 1-anteisopentadecanoyl-sn-glycerol 3-phosphate (12-methyl-tetradecanoyl, anteiso-C15) + CoA  (cytoplasm)
   Genes: Pantoea_agglomerans_190__.RAST.CDS.1004 or (Pantoea_agglomerans_190__.RAST.CDS.2236 and Pantoea_agglomerans_190__.RAST.CDS.4071)

91. anteisopentadecanoyl-1-acylglycerol-3-phosphate O-acyltransferase, EC 2.3.1.51
   1-anteisopentadecanoyl-sn-glycerol 3-phosphate (12-methyl-tetradecanoyl, anteiso-C15) + fa4coa,Anteiso-C15:0 CoA Anteisopentadecanoyl-CoA → CoA + H+ + 1,2-dianteisopentadecanoyl-sn-glycerol 3-phosphate (12-methyl-tetradecanoyl, anteiso-C15)  (cytoplasm)
   Genes: Pantoea_agglomerans_190__.RAST.CDS.4046

92. anteisopentadecanoyl-phosphatidate cytidylyltransferase, EC 2.7.7.41
   CTP + H+ + 1,2-dianteisopentadecanoyl-sn-glycerol 3-phosphate (12-methyl-tetradecanoyl, anteiso-C15) → CDP-1,2-dianteisopentadecanoylglycerol (12-methyl-tetradecanoyl, anteiso-C15) + Diphosphate  (cytoplasm)
   Genes: Pantoea_agglomerans_190__.RAST.CDS.1482

93. anteisopentadecanoyl-CDPdiacylglycerolsn-glycerol-3-phosphate 3-phosphatidyltransferase, EC 2.7.8.5
   CDP-1,2-dianteisopentadecanoylglycerol (12-methyl-tetradecanoyl, anteiso-C15) + Glycerol 3-phosphate → CMP + H+ + Phosphatidylglycerophosphate (12-methyl-tetradecanoyl, anteiso-C15)  (cytoplasm)
   Genes: Pantoea_agglomerans_190__.RAST.CDS.2099

94. anteisopentadecanoyl-Phosphatidylglycerophosphate phosphohydrolase, EC 3.1.3.27
   H2O + Phosphatidylglycerophosphate (12-methyl-tetradecanoyl, anteiso-C15) → Phosphatidylglycerol (12-methyl-tetradecanoyl, anteiso-C15) + phosphate  (cytoplasm)
   Genes: Pantoea_agglomerans_190__.RAST.CDS.1635 or Pantoea_agglomerans_190__.RAST.CDS.2888

95. anteisopentadecanoyl-CDPdiacylglycerol-serine O-phosphatidyltransferase, EC 2.7.8.8
   CDP-1,2-dianteisopentadecanoylglycerol (12-methyl-tetradecanoyl, anteiso-C15) + L-serine → CMP + H+ + Phosphatidylserine (12-methyl-tetradecanoyl, anteiso-C15)  (cytoplasm)
   Genes: Pantoea_agglomerans_190__.RAST.CDS.3789

96. anteisopentadecanoyl-phosphatidylserine decarboxylase, EC 4.1.1.65
   H+ + Phosphatidylserine (12-methyl-tetradecanoyl, anteiso-C15) → CO2 + Phosphatidylethanolamine (12-methyl-tetradecanoyl, anteiso-C15)  (cytoplasm)
   Genes: Pantoea_agglomerans_190__.RAST.CDS.4212